alpha-Linolenic acid metabolism - Sciurus carolinensis (gray squirrel)
KEGG pathway ncar00592
Organism: Sciurus carolinensis (gray squirrel) (Eukaryotes > Animals > Mammals > Rodents)
Genes are placed on KEGG's reference pathway by orthology. The organism may not use every step.
Class: Metabolism > Lipid metabolism

[Reactions]
* OPC8-CoA => trans-2-Enoyl-OPC8-CoA. OPC8-CoA + FAD <=> trans-2-Enoyl-OPC8-CoA + FADH2 (R07888, EC 1.3.3.6). Catalysed by acyl-CoA oxidase: Acox1 (124980496), Acox3 (124994493).
* 3-Oxo-OPC8-CoA => OPC6-CoA. OPC6-CoA + Acetyl-CoA <=> CoA + 3-Oxo-OPC8-CoA (R07891, EC 2.3.1.16). Catalysed by acetyl-CoA acyltransferase 1: Acaa1 (124968529), 124968830.
* OPC6-CoA => trans-2-Enoyl-OPC6-CoA. OPC6-CoA + FAD <=> trans-2-Enoyl-OPC6-CoA + FADH2 (R07892, EC 1.3.3.6). Catalysed by acyl-CoA oxidase: Acox1, Acox3.
* 3-Oxo-OPC6-CoA => OPC4-CoA. OPC4-CoA + Acetyl-CoA <=> CoA + 3-Oxo-OPC6-CoA (R07895, EC 2.3.1.16). Catalysed by acetyl-CoA acyltransferase 1: Acaa1, 124968830.
* OPC4-CoA => trans-2-Enoyl-OPC4-CoA. OPC4-CoA + FAD <=> trans-2-Enoyl-OPC4-CoA + FADH2 (R07896, EC 1.3.3.6). Catalysed by acyl-CoA oxidase: Acox1, Acox3.
* 3-Oxo-OPC4-CoA => (+)-7-Isojasmonic acid CoA. (+)-7-Isojasmonic acid CoA + Acetyl-CoA <=> CoA + 3-Oxo-OPC4-CoA (R07899, EC 2.3.1.16). Catalysed by acetyl-CoA acyltransferase 1: Acaa1, 124968830.
* (9Z,12Z,15Z)-Octadecatrienoic acid => Stearidonic acid. (9Z,12Z,15Z)-Octadecatrienoic acid + Reduced acceptor + Oxygen <=> Stearidonic acid + Acceptor + 2 H2O (R07861, EC 1.14.19.-). Catalysed by acyl-CoA 6-desaturase (Delta-6 desaturase): Fads2 (124958641).
* Phosphatidylcholine => (9Z,12Z,15Z)-Octadecatrienoic acid. Phosphatidylcholine + H2O <=> 1-Acyl-sn-glycero-3-phosphocholine + (9Z,12Z,15Z)-Octadecatrienoic acid (R07859, EC 3.1.1.4). Catalysed by secretory phospholipase A2: Pla2g2e (124960500), 124969812, Pla2g2f (124984456), Pla2g2c (124984465), Pla2g2d (124984498), Pla2g12b (124985388), Pla2g1b (124990140), Pla2g3 (124991958), Pla2g2a (124992670), Pla2g5 (124994826), Pla2g12a (124995067); phospholipase B1, membrane-associated: Plb1 (124963630); cytosolic phospholipase A2: Pla2g4a (124962073), Pla2g4c (124974890), Pla2g4b (124976716), Pla2g4f (124976990), Pla2g4d (124978216), Pla2g4e (124978217); calcium-independent phospholipase A2: Pla2g6 (124982638); HRAS-like suppressor 3: 124958977, Plaat2 (124960320).
* Phosphatidylcholine => (9Z,12Z,15Z)-Octadecatrienoic acid. Phosphatidylcholine + H2O <=> 2-Acyl-sn-glycero-3-phosphocholine + (9Z,12Z,15Z)-Octadecatrienoic acid (R07860, EC 3.1.1.32). Catalysed by HRAS-like suppressor 3: 124958977, Plaat2.
